Organism: Homo sapiens
Evidence: text mining, prediction, high-throughput screens or automatic expansion of pathway diagrams; not curated as such by hand

Text-mined or predicted regulation:
1. Transcription factors without a cited paper, each regulates transcription of [this gene product]: CTCF, EGR1, ETS1, FOXA1, STAT1 [PAZAR, DoRothEA confidence D]

Intercellular roles and location: intracellular

Target: PNMA3
Identifier: Q9UL41
Protein name: Paraneoplastic antigen Ma3